One subsystem of Zymoseptoria_brevis_gca_000966595.ASM96659v1-M-810.5470989025537 (icakin/zt-temperature-prothioconazole), a genome-scale metabolic model of Zymoseptoria brevis: 4 reactions and 7 genes.
The model file names no subsystems; reactions are grouped by the subsystem or pathway that their identifiers have in BiGG, VMH, KEGG or MetaCyc, so a group may be only a fragment of its pathway.

1. L-tyrosine carboxy-lyase (tyramine-forming) (4.1.1.25|4.1.1.28)
   H+ + L-tyrosine zwitterion → CO2 + tyraminium(1+)  (cytosol)
   Genes: KJX96460

2. Tyramine:oxygen oxidoreductase(deaminating)(flavin-containing) (1.4.3.4|1.4.3.21|1.4.9.2)
   H2O + dioxygen + tyraminium(1+) → (4-hydroxyphenyl)acetaldehyde + hydrogen peroxide + ammonium  (cytosol)
   Genes: KJX98042 or KJX96759

3. 4-Hydroxyphenylacetaldehyde:NAD+ oxidoreductase (1.2.1.5|1.2.1.29|1.2.1.53)
   (4-hydroxyphenyl)acetaldehyde + H2O + NAD(1-) → (4-hydroxyphenyl)acetate + 2 H+ + NADH(2-)  (cytosol)
   Genes: KJY01957 or KJX97185 or KJX94385 or KJX95724

4. 4-Hydroxyphenylacetaldehyde:NADP+ oxidoreductase (1.2.1.5)
   (4-hydroxyphenyl)acetate + 2 H+ + NADPH(4-) → (4-hydroxyphenyl)acetaldehyde + H2O + NADP(3-)  (cytosol)
   Genes: KJY01957 or KJX97185 or KJX94385 or KJX95724

Genes: KJY01957, KJX97185, KJX94385, KJX95724, KJX98042, KJX96759, KJX96460

Subsystem: Tyrosine metabolism